N(7)-methylguanine-tRNA biosynthesis in Prevotella denticola CRIS 18C-A

Class: tRNA modification. Proteins placed by automatic annotation (unreviewed entries).

Member: tRNA (guanine(46)-N(7))-methyltransferase (EC 2.1.1.33). Genes: trmB (HMPREF9303_2087, F0HAF0)
  guanosine(46) in tRNA + S-adenosyl-L-methionine = N(7)-methylguanosine(46) in tRNA + S-adenosyl-L-homocysteine [RHEA:42708]
